A KEGG organism pathway
Organism: Paracoccus fistulariae (Prokaryotes > Bacteria > Alphaproteobacteria > Paracoccus)
Derived from the reference map by orthology, which does not show that the pathway is active here.
Only part of this genome's gene assignments is listed here.

## Genes
- ribA (JHX87_11495): GTP cyclohydrolase II [K01497; EC 3.5.4.25]
- JHX87_10220: AMP-binding protein [K01897; EC 6.2.1.3]
- JHX87_05450: ABC transporter ATP-binding protein [K01995]
- JHX87_05950: ABC transporter ATP-binding protein [K01995]
- JHX87_10125: ABC transporter ATP-binding protein [K01995]
- JHX87_05455: ABC transporter ATP-binding protein [K01996]
- JHX87_05945: ABC transporter ATP-binding protein [K01996]
- JHX87_10105: ABC transporter ATP-binding protein [K01996]
- JHX87_05465: branched-chain amino acid ABC transporter permease [K01997]
- JHX87_05940: branched-chain amino acid ABC transporter permease [K01997]
- JHX87_10120: branched-chain amino acid ABC transporter permease [K01997]
- JHX87_05470: branched-chain amino acid ABC transporter permease [K01998]
- JHX87_05935: branched-chain amino acid ABC transporter permease [K01998]
- JHX87_10115: branched-chain amino acid ABC transporter permease [K01998]
- JHX87_05445: ABC transporter substrate-binding protein [K01999]
- JHX87_05955: ABC transporter substrate-binding protein [K01999]
- JHX87_10110: ABC transporter substrate-binding protein [K01999]
- JHX87_03045: ABC transporter ATP-binding protein [K02031]
- JHX87_03150: ABC transporter ATP-binding protein [K02031]
- JHX87_03265: ABC transporter ATP-binding protein [K02031]
- JHX87_07960: ABC transporter ATP-binding protein [K02031]
- JHX87_13595: ABC transporter ATP-binding protein [K02031]
- JHX87_15060: ABC transporter ATP-binding protein [K02031]
- JHX87_16865: ABC transporter ATP-binding protein [K02031]
- JHX87_03040: ATP-binding cassette domain-containing protein [K02032]
- JHX87_03260: ATP-binding cassette domain-containing protein [K02032]
- JHX87_07955: ABC transporter ATP-binding protein [K02032]
- JHX87_03055: ABC transporter permease [K02033]
- JHX87_03160: ABC transporter permease [K02033]
- JHX87_03250: ABC transporter permease [K02033]
- JHX87_07970: ABC transporter permease [K02033]
- JHX87_13605: ABC transporter permease [K02033]
- JHX87_15050: ABC transporter permease [K02033]
- JHX87_16875: ABC transporter permease [K02033]
- JHX87_03050: ABC transporter permease [K02034]
- JHX87_03155: ABC transporter permease [K02034]
- JHX87_03245: ABC transporter permease [K02034]
- JHX87_07965: ABC transporter permease [K02034]
- JHX87_13600: ABC transporter permease [K02034]
- JHX87_15045: ABC transporter permease [K02034]
- JHX87_16870: ABC transporter permease [K02034]
- JHX87_03060: ABC transporter substrate-binding protein [K02035]
- JHX87_03130: ABC transporter substrate-binding protein [K02035]
- JHX87_03255: ABC transporter substrate-binding protein [K02035]
- JHX87_06245: ABC transporter substrate-binding protein [K02035]
- JHX87_07975: ABC transporter substrate-binding protein [K02035]
- JHX87_14735: ABC transporter substrate-binding protein [K02035]
- JHX87_15055: peptide ABC transporter substrate-binding protein [K02035]
- JHX87_16880: ABC transporter substrate-binding protein [K02035]
- JHX87_16895: ABC transporter ATP-binding protein [K02052]
- JHX87_16915: ABC transporter permease [K02053]
- JHX87_16910: ABC transporter permease [K02054]
- JHX87_16900: ABC transporter substrate-binding protein [K02055]
- JHX87_16905: ABC transporter substrate-binding protein [K02055]
- secA (JHX87_14385): preprotein translocase subunit SecA [K03070; EC 7.4.2.8]
- secB (JHX87_12080): preprotein translocase subunit SecB [K03071]
- secE (JHX87_15350): preprotein translocase subunit SecE [K03073]
- secG (JHX87_14820): preprotein translocase subunit SecG [K03075]
- secY (JHX87_15580): preprotein translocase subunit SecY [K03076]
- ffh (JHX87_08885): signal recognition particle subunit SRP54 [K03106; EC 3.6.5.4]
- ftsY (JHX87_17150): fused signal recognition particle receptor [K03110]
- yajC (JHX87_07340): preprotein translocase subunit YajC [K03210]
- yidC (JHX87_15685): YidC/Oxa1 family membrane protein insertase [K03217]
- hfq (JHX87_04880): host factor-I protein [K03666]
- JHX87_04970: transcriptional repressor [K09823]
- JHX87_03670: ATP-binding cassette domain-containing protein [K10823]
- ribD (JHX87_03380): diaminohydroxyphosphoribosylaminopyrimidine deaminase / 5-amino-6-(5-phosphoribosylamino)uracil reductase [K11752; EC 3.5.4.26, 1.1.1.193]
- JHX87_03650: peptide ABC transporter substrate-binding protein [K15580]
- oppB (JHX87_03655): oligopeptide ABC transporter permease OppB [K15581]
- JHX87_03660: ABC transporter permease subunit [K15582]
- oppD (JHX87_03665): oligopeptide ABC transporter ATP-binding protein OppD [K15583]

Name of this pathway: Quorum sensing - Paracoccus fistulariae
KEGG pathway pfis02024
Class: Cellular Processes > Cellular community - prokaryotes
